A KEGG organism pathway
Organism: Corynebacterium pseudopelargi (Prokaryotes > Bacteria > Actinomycetota > Corynebacterium)
Genes are placed on KEGG's reference pathway by orthology. The organism may not use every step.

## Reaction sequence 1
(1) Acetyl-CoA <=> Acetyl phosphate. Acetyl-CoA + Orthophosphate <=> CoA + Acetyl phosphate (R00230, EC 2.3.1.8). Catalysed by phosphate acetyltransferase: pta (CPPEL_01355).
(2) Acetyl phosphate <=> Acetate. ATP + Acetate <=> ADP + Acetyl phosphate (R00315, EC 2.7.2.1). Catalysed by acetate kinase: ackA (CPPEL_01360).

## Further reactions
(S)-Methylmalonyl-CoA => (R)-Methylmalonyl-CoA. (R)-Methylmalonyl-CoA <=> (S)-Methylmalonyl-CoA (R02765, EC 5.1.99.1). Catalysed by methylmalonyl-CoA/ethylmalonyl-CoA epimerase: CPPEL_06755.
(R)-Methylmalonyl-CoA <=> Succinyl-CoA (R00833, EC 5.4.99.2). Catalysed by methylmalonyl-CoA mutase: mutA (CPPEL_05660), mutB (CPPEL_05665).
Succinate <=> Fumarate. Quinone + Succinate <=> Hydroquinone + Fumarate (R02164, EC 1.3.5.1). Catalysed by succinate dehydrogenase flavoprotein subunit: frdA (CPPEL_10235); succinate dehydrogenase iron-sulfur subunit: frdB (CPPEL_10230); succinate dehydrogenase cytochrome b subunit: CPPEL_10240.
Fumarate <=> (S)-Malate. (S)-Malate <=> Fumarate + H2O (R01082, EC 4.2.1.2). Catalysed by fumarate hydratase, class II: fumC (CPPEL_07410).
Pyruvate => Oxaloacetate. ATP + Pyruvate + HCO3- <=> ADP + Orthophosphate + Oxaloacetate (R00344, EC 6.4.1.1). Catalysed by pyruvate carboxylase: cfiB (CPPEL_08800).
Oxaloacetate => (S)-Malate. (S)-Malate + NAD+ <=> Oxaloacetate + NADH + H+ (R00342, EC 1.1.1.37). Catalysed by malate dehydrogenase: mdh (CPPEL_02670).
2-Oxoglutarate => Isocitrate. Isocitrate + NADP+ <=> 2-Oxoglutarate + CO2 + NADPH + H+ (R00267, EC 1.1.1.42). Catalysed by isocitrate dehydrogenase: icd (CPPEL_08910).
Isocitrate => cis-Aconitate. Isocitrate <=> cis-Aconitate + H2O (R01900, EC 4.2.1.3). Catalysed by aconitate hydratase: acn (CPPEL_05605).
cis-Aconitate => Citrate. Citrate <=> cis-Aconitate + H2O (R01325, EC 4.2.1.3). Catalysed by aconitate hydratase: acn.
Formate + Tetrahydrofolate => 10-Formyltetrahydrofolate. Tetrahydrofolate + Formate + ATP <=> ADP + Orthophosphate + 10-Formyltetrahydrofolate (R00943, EC 6.3.4.3). Catalysed by formate--tetrahydrofolate ligase: fhs (CPPEL_05750).
10-Formyltetrahydrofolate => 5,10-Methenyltetrahydrofolate. 5,10-Methenyltetrahydrofolate + H2O <=> 10-Formyltetrahydrofolate + H+ (R01655, EC 3.5.4.9). Catalysed by methylenetetrahydrofolate dehydrogenase (NADP+) / methenyltetrahydrofolate cyclohydrolase: folD (CPPEL_08940).
5,10-Methenyltetrahydrofolate => 5,10-Methylenetetrahydrofolate. 5,10-Methylenetetrahydrofolate + NADP+ <=> 5,10-Methenyltetrahydrofolate + NADPH (R01220, EC 1.5.1.5). Catalysed by methylenetetrahydrofolate dehydrogenase (NADP+) / methenyltetrahydrofolate cyclohydrolase: folD.
5,10-Methylenetetrahydrofolate => 5-Methyltetrahydrofolate. 5-Methyltetrahydrofolate + NAD+ <=> 5,10-Methylenetetrahydrofolate + NADH + H+ (R07168, EC 1.5.1.54). Catalysed by methylenetetrahydrofolate reductase (NADH): metF (CPPEL_03935).

## Compounds on the reference map, across all species
CO2; Pyruvate; Acetyl-CoA; 2-Oxoglutarate; Acetate; Oxaloacetate; Succinate; Glyoxylate; Formate; Phosphoenolpyruvate; Malonyl-CoA; Succinyl-CoA; Propanoyl-CoA; Tetrahydrofolate; Fumarate; 5,10-Methylenetetrahydrofolate; (S)-Malate; Citrate; 3-Oxopropanoate; Acetyl phosphate; Succinate semialdehyde; 10-Formyltetrahydrofolate; CO; HCO3-; Isocitrate; Acetoacetyl-CoA; cis-Aconitate; 5-Methyltetrahydrofolate; 5,10-Methenyltetrahydrofolate; (3S)-Citryl-CoA; (S)-Methylmalonyl-CoA; Crotonoyl-CoA; Propenoyl-CoA; 4-Hydroxybutanoic acid; (3S)-Citramalyl-CoA; 3-Hydroxypropanoate; (S)-3-Hydroxybutanoyl-CoA; (R)-Methylmalonyl-CoA; L-Malyl-CoA; 3-Hydroxypropionyl-CoA; L-erythro-3-Methylmalyl-CoA; 2-Methylfumaryl-CoA; 4-Hydroxybutyryl-CoA; 3-Methylfumaryl-CoA

Name of this pathway: Carbon fixation pathways in prokaryotes - Corynebacterium pseudopelargi
KEGG pathway cpso00720
Class: Metabolism > Energy metabolism

Carbon fixation is an important pathway for autotrophs living in various environments. Plants and cyanobacteria fix CO2 as organic compounds using solar energy mainly by the reductive pentose phosphate cycle (also called Calvin cycle, Calvin-Benson cycle, or Calvin-Benson-Bassham cycle). There are, at least, five additional carbon fixation pathways known to exist in autotrophic bacteria and archaea, which differ in reducing compounds, energy source, and oxygen sensitivity of enzymes. (i) The reductive citric acid cycle (Arnon-Buchanan cycle) is found in microaerophiles and anaerobes, such as green sulfur bacteria. In one complete turn of this cycle, four molecules of CO2 are fixed by the enzymes that are sensitive to oxygen, resulting in the production of one molecule of oxaloacetate, which is itself an intermediate of the cycle. (ii) The reductive acetyl-CoA pathway (Wood-Ljungdahl pathway) is found in strictly anaerobic bacteria and archaea (Proteobacteria, Planctomycetes, Spirochaetes, and Euryarchaeota), some of which are methane-forming. A bifunctional enzyme, carbon monoxide dehydrogenase/acetyl-CoA synthase, catalyzes the reactions from CO2 to CO and from CO2 to a methyl group, and then to generate acetyl-CoA. (iii) The 3-hydroxypropionate bicycle is found in some green non-sulphur bacteria of the family Chloroflexaceae. In one complete turn of this bicycle, three molecules of bicarbonate are converted into one molecule of pyruvate. In addition, this bicycle provides the secondary benefit of useful intermediates for biosynthesis: acetyl-CoA, glyoxylate, and succinyl-CoA. (iv) The hydroxypropionate-hydroxybutyrate cycle is found in aerobic Crenarchaeota, Acidianus, Metallosphaera, and Sulfolobales. Some of the intermediates and the carboxylation reactions are the same as in the 3-hydroxypropionate bicycle. One complete turn of this cycle generates two molecules of acetyl-CoA, one of which is reutilized in the the cycle and the other is removed for cell material biosynthesis. (v) The dicarboxylate-hydroxybutyrate cycle was named after its intermediates: succinate (a kind of dicarboxylate) and hydroxybutyrate. This cycle has been found only in Ignicoccus hospitals, a strictly anaerobic hyperthermophilic archaea. Recent genome study suggests that this cycle may exist in Desulfurococcales (to which Ignicoccus belongs) and Thermoproteales (a taxon close to the origin of archaea). The first half of the cycle, from acetyl-CoA to succinate-CoA, corresponds to the reductive citric acid cycle and the latter half of the cycle, from succinate-CoA to two molecules of acetyl-CoA, corresponds to the hydroxypropionate-hydroxybutyrate cycle.

## Modules complete in this genome
Phosphate acetyltransferase-acetate kinase pathway, acetyl-CoA => acetate (M00579)

## Related pathways
Carbon fixation by Calvin cycle
